Organism: Thermococcus cleftensis. Proteins placed by automatic annotation (unreviewed entries).

Member: pyridoxal 5'-phosphate synthase (glutamine hydrolyzing) (EC 4.3.3.6). Genes: pdxS (CL1_0796, I3ZTG7)
  aldehydo-D-ribose 5-phosphate + D-glyceraldehyde 3-phosphate + L-glutamine = pyridoxal 5'-phosphate + L-glutamate + phosphate + 3 H2O + H(+) [RHEA:31507]
Member: pyridoxal 5'-phosphate synthase (glutamine hydrolyzing) (EC 4.3.3.6); glutaminase (EC 3.5.1.2). Genes: pdxT (CL1_0795, I3ZTG6)
  aldehydo-D-ribose 5-phosphate + D-glyceraldehyde 3-phosphate + L-glutamine = pyridoxal 5'-phosphate + L-glutamate + phosphate + 3 H2O + H(+) [RHEA:31507]
  L-glutamine + H2O = L-glutamate + NH4(+) [RHEA:15889]

Pathway: pyridoxal 5'-phosphate biosynthesis (cofactor biosynthesis) in Thermococcus cleftensis.
